MapMan bin: Vesicle trafficking > exocytic trafficking > secretory vesicle trafficking
Species: Zea mays
Database: MapMan bin assignment (MapMan store resource 537)
Identifier: 22.4.3
Parent bin: Vesicle trafficking > exocytic trafficking
Child terms with annotated genes: Vesicle trafficking > exocytic trafficking > secretory vesicle trafficking > membrane trafficking factor (GFS9) (1); Vesicle trafficking > exocytic trafficking > secretory vesicle trafficking > ECHIDNA-YIP trafficking complex (7)

Vesicle trafficking > exocytic trafficking > secretory vesicle trafficking > membrane trafficking factor (GFS9) (1):
LOC100383777

Vesicle trafficking > exocytic trafficking > secretory vesicle trafficking > ECHIDNA-YIP trafficking complex (7):
LOC100193527, LOC100193911, LOC100273791, LOC100281275, LOC100284081, LOC100381872, LOC103653218
